One subsystem of EMBL GEMs Roseivivax roseus DSM 23042, a genome-scale metabolic model of Roseivivax roseus DSM 23042: 4 reactions.
The model file names no subsystems; reactions are grouped by the subsystem or pathway that their identifiers have in BiGG, VMH, KEGG or MetaCyc, so a group may be only a fragment of its pathway.

1. PLIPA1E160, EC 3.1.1.32
   H2O + Phosphatidylethanolamine (dihexadecanoyl, n-C16:0) → 2-Acyl-sn-glycero-3-phosphoethanolamine (n-C16:0) + H+ + Hexadecanoate (n-C16:0)  (cytosol)

2. PLIPA1E180, EC 3.1.1.32
   H2O + Phosphatidylethanolamine (dioctadecanoyl, n-C18:0) → 2-Acyl-sn-glycero-3-phosphoethanolamine (n-C18:0) + H+ + Octadecanoate (n-C18:0)  (cytosol)

3. Fatty acid oxidation (octadecanoate)
   ATP + 9 CoA + 8 FAD + 8 H2O + 8 NAD+ + Octadecanoate (n-C18:0) → 9 Acetyl-CoA + AMP + 8 FADH2 + 8 H+ + 8 NADH + Diphosphate  (cytosol)

4. FAS200
   3 H+ + Malonyl-CoA + 2 NADPH + Octadecanoate (n-C18:0) → CO2 + CoA + H2O + 2 NADP+ + Arachidic acid  (cytosol)

Subsystem: Fatty Acid Metabolism